5-phospho-alpha-D-ribose 1-diphosphate biosynthesis in Novosphingobium subterraneum

Class: Metabolic intermediate biosynthesis. Proteins placed by automatic annotation (unreviewed entries).

Sub-pathway: 5-phospho-alpha-D-ribose 1-diphosphate from D-ribose 5-phosphate (route I)
Step 1 of 1: ribose-phosphate diphosphokinase (EC 2.7.6.1). Genes: prs (NJ75_01367, A0A0B8ZYP1)
  D-ribose 5-phosphate + ATP = 5-phospho-alpha-D-ribose 1-diphosphate + AMP + H(+) [RHEA:15609]
